Organism: Glycine max
Source: MapMan bin assignment (MapMan store resource 533)

Genes assigned to this bin (3):
- LOC100811300 (serrate RNA effector molecule)
- LOC100817569 (serrate RNA effector molecule)
- LOC100788714 (serrate RNA effector molecule)

MapMan bin: RNA processing > mRNA silencing > miRNA pathway > miRNA biogenesis > DCL1-HYL1 miRNA biogenesis complex > component SERRATE
Identifier: 16.5.2.1.1.3
Parent bin: RNA processing > mRNA silencing > miRNA pathway > miRNA biogenesis > DCL1-HYL1 miRNA biogenesis complex
